MapMan bin: Protein modification > phosphorylation > TKL protein kinase superfamily > LRR-VI protein kinase families
Species: Sequoiadendron giganteum
Database: MapMan bin assignment (PLAZA 5.0)
Identifier: 18.4.1.6
Parent bin: Protein modification > phosphorylation > TKL protein kinase superfamily
Child terms with annotated genes: Protein modification > phosphorylation > TKL protein kinase superfamily > LRR-VI protein kinase families > protein kinase (LRR-VI-1) (2); Protein modification > phosphorylation > TKL protein kinase superfamily > LRR-VI protein kinase families > protein kinase (LRR-VI-2) (3)

Protein modification > phosphorylation > TKL protein kinase superfamily > LRR-VI protein kinase families > protein kinase (LRR-VI-1) (2):
SEGI_05526, SEGI_10699

Protein modification > phosphorylation > TKL protein kinase superfamily > LRR-VI protein kinase families > protein kinase (LRR-VI-2) (3):
SEGI_35533, SEGI_36402, SEGI_40162
